One subsystem of EMBL GEMs Leifsonia xyli SE134, a genome-scale metabolic model of Leifsonia xyli SE134: 9 reactions and 1 gene.
The model file names no subsystems; reactions are grouped by the subsystem or pathway that their identifiers have in BiGG, VMH, KEGG or MetaCyc, so a group may be only a fragment of its pathway.

reaction | equation | compartment | EC | gene rule | PMID
FASm220 | 3 H+ + (S)-Methylmalonyl-CoA + 2 NADPH + Arachidic acid -> CO2 + CoA + H2O + 2 NADP+ + Methyl behenic acid | cytosol | - | WP_064110571.1 | -
FASm240 | 3 H+ + (S)-Methylmalonyl-CoA + 2 NADPH + Methyl behenic acid -> CO2 + CoA + H2O + 2 NADP+ + Dimethyl lignoceric acid | cytosol | - | WP_064110571.1 | -
FASm260 | 3 H+ + (S)-Methylmalonyl-CoA + 2 NADPH + Dimethyl lignoceric acid -> CO2 + CoA + H2O + 2 NADP+ + Tri-methyl hexacosanoate | cytosol | - | WP_064110571.1 | -
FASm280 | 3 H+ + (S)-Methylmalonyl-CoA + 2 NADPH + Tri-methyl hexacosanoate -> CO2 + CoA + H2O + 2 NADP+ + Tetra-methyl octacosanoate | cytosol | - | WP_064110571.1 | -
PDIMAS | 2 H+ + 2 Tetra-methyl octacosanoate + Phthiocerol A -> 2 H2O + Phthiocerol dimycocerosate A (Mtb) | cytosol | - | - | -
PREPTHS | 14 H+ + 2 Malonyl-CoA + 2 (S)-Methylmalonyl-CoA + 10 NADPH + Eicosanoyl-ACP (n-C20:0) -> 2 CO2 + 4 CoA + 5 H2O + 10 NADP+ + Phthiocerol precursor bound ACP | cytosol | - | - | -
PREPHACPH | H2O + Phthiocerol precursor bound ACP -> Acyl carrier protein + H+ + Phthiocerol precursor | cytosol | - | - | -
PHTHDLS | H+ + Phthiocerol precursor -> CO2 + Phthiodolone | cytosol | - | - | -
PHTHS | S-Adenosyl-L-methionine + NADPH + Phthiodolone -> S-Adenosyl-L-homocysteine + NADP+ + Phthiocerol A | cytosol | - | - | -

Subsystem: Membrane Metabolism